Propanoyl-CoA degradation in Bacteroides stercoris

Class: Metabolic intermediate metabolism. Proteins placed by automatic annotation (unreviewed entries).

Sub-pathway: succinyl-CoA from propanoyl-CoA
Step 3 of 3: methylmalonyl-CoA mutase (EC 5.4.99.2). Genes: mutA (AA415_00931, A0A120A3H8)
  (R)-methylmalonyl-CoA = succinyl-CoA [RHEA:22888]
